EMBL GEMs Pediococcus damnosus TMW 2 1535: Transport, Outer Membrane
Organism: Pediococcus damnosus TMW 2 1535
3 reactions and 1 gene.
The model file names no subsystems; reactions are grouped by the subsystem or pathway that their identifiers have in BiGG, VMH, KEGG or MetaCyc, so a group may be only a fragment of its pathway.

reaction | equation | compartment | EC | gene rule | PMID
Adenosine transport via diffusion (extracellular to periplasm) | Adenosine [extracellular space] <-> Adenosine [periplasm] | several | - | - | -
4-hydroxyphenylacetate transport via diffusion (extracellular to periplasm) | 4-Hydroxyphenylacetate [extracellular space] <-> 4-Hydroxyphenylacetate [periplasm] | several | - | ADU73_RS06035 | -
Uridine transport via diffusion (extracellular to periplasm) | Uridine [extracellular space] <-> Uridine [periplasm] | several | - | - | -